Arginine and proline metabolism in Cedecea neteri SSMD04
Subsystem of EMBL GEMs Cedecea neteri SSMD04, a genome-scale metabolic model of Cedecea neteri SSMD04. It holds 43 reactions and 48 genes.
The model file names no subsystems; reactions are grouped by the subsystem or pathway that their identifiers have in BiGG, VMH, KEGG or MetaCyc, so a group may be only a fragment of its pathway.

reaction | equation | compartment | EC | gene rule | PMID
ACODA: Acetylornithine deacetylase | N2-Acetyl-L-ornithine + H2O -> Acetate + Ornithine | cytosol | 3.5.1.16 | WP_038477004.1 or WP_038479394.1 or WP_038483397.1 | -
OCBT: Ornithine carbamoyltransferase | Carbamoyl phosphate + Ornithine <-> L-Citrulline + H+ + Phosphate | cytosol | 2.1.3.3 | WP_038472373.1 or WP_038478609.1 or WP_038478620.1 | -
ARGSS: Argininosuccinate synthase | L-Aspartate + ATP + L-Citrulline -> AMP + N(omega)-(L-Arginino)succinate + H+ + Diphosphate | cytosol | 6.3.4.5 | WP_038476993.1 or WP_038476996.1 | -
ARGSL: Argininosuccinate lyase | N(omega)-(L-Arginino)succinate <-> L-Arginine + Fumarate | cytosol | 4.3.2.1 | WP_038476993.1 | -
ARGDC: Arginine decarboxylase | L-Arginine + H+ -> Agmatine + CO2 | cytosol | 4.1.1.19 | WP_071842971.1 | -
AGMT: Agmatinase | Agmatine + H2O -> Putrescine + Urea | cytosol | 3.5.3.11 | WP_038479002.1 | -
PTRCTA: Putrescine Transaminase | 2-Oxoglutarate + Putrescine -> 4-Aminobutanal + L-Glutamate | cytosol | 2.6.1.82 | WP_038482984.1 | -
ABUTD: Aminobutyraldehyde dehydrogenase | 4-Aminobutanal + H2O + NAD+ -> 4-Aminobutanoate + 2 H+ + NADH | cytosol | 1.2.1.3 | WP_038472183.1 or WP_038479044.1 | -
ABTA: 4-aminobutyrate transaminase | 4-Aminobutanoate + 2-Oxoglutarate -> L-Glutamate + Succinic semialdehyde | cytosol | 2.6.1.19 | WP_038477910.1 | -
ACGS: N-acetylglutamate synthase | Acetyl-CoA + L-Glutamate -> N-Acetyl-L-glutamate + CoA + H+ | cytosol | 2.3.1.1 | WP_038479309.1 | -
ACGK: Acetylglutamate kinase | N-Acetyl-L-glutamate + ATP -> N-Acetyl-L-glutamyl 5-phosphate + ADP | cytosol | 2.7.2.8 | WP_038476999.1 | -
AGPR: N-acetyl-g-glutamyl-phosphate reductase | N-Acetyl-L-glutamate 5-semialdehyde + NADP+ + Phosphate <-> N-Acetyl-L-glutamyl 5-phosphate + H+ + NADPH | cytosol | 1.2.1.38 | WP_038477002.1 | -
ACOTA: Acetylornithine transaminase | N2-Acetyl-L-ornithine + 2-Oxoglutarate <-> N-Acetyl-L-glutamate 5-semialdehyde + L-Glutamate | cytosol | 2.6.1.11 | WP_038473394.1 or WP_038478148.1 | -
NACODA: N-acetylornithine deacetylase | N-Acetyl-L-glutamate 5-semialdehyde + H2O -> Acetate + L-Glutamate 5-semialdehyde | cytosol | - | WP_038477004.1 or WP_038483397.1 | -
G5SADs: L-glutamate 5-semialdehyde dehydratase (spontaneous) | L-Glutamate 5-semialdehyde -> 1-Pyrroline-5-carboxylate + H+ + H2O | cytosol | - | none (spontaneous) | -
P5CD: 1-pyrroline-5-carboxylate dehydrogenase | 1-Pyrroline-5-carboxylate + 2 H2O + NAD+ -> L-Glutamate + H+ + NADH | cytosol | 1.5.1.12 | WP_038473831.1 | -
GLU5K: Glutamate 5-kinase | ATP + L-Glutamate -> ADP + L-Glutamate 5-phosphate | cytosol | 2.7.2.11 | WP_008457354.1 | -
G5SD: Glutamate-5-semialdehyde dehydrogenase | L-Glutamate 5-phosphate + H+ + NADPH -> L-Glutamate 5-semialdehyde + NADP+ + Phosphate | cytosol | 1.2.1.41 | WP_038475307.1 | -
UNK3: 2-keto-4-methylthiobutyrate transamination | L-Glutamate + 2-keto-4-methylthiobutyrate -> 2-Oxoglutarate + L-Methionine | cytosol | 2.6.1.5, 2.6.1.57 | WP_038476670.1 or WP_038481145.1 | -
ORNTA: Ornithine transaminase | 2-Oxoglutarate + Ornithine -> L-Glutamate + L-Glutamate 5-semialdehyde | cytosol | 2.6.1.13 | WP_038482984.1 | -
SOTA: Succinylornithine transaminase | 2-Oxoglutarate + N2-Succinyl-L-ornithine -> L-Glutamate + N2-Succinyl-L-glutamate 5-semialdehyde | cytosol | 2.6.1.81 | WP_038473386.1 or WP_038473394.1 or WP_038478148.1 | -
SGSAD: Succinylglutamic semialdehyde dehydrogenase | H2O + NAD+ + N2-Succinyl-L-glutamate 5-semialdehyde -> 2 H+ + NADH + N2-Succinyl-L-glutamate | cytosol | 1.2.1.71 | WP_038473389.1 | -
SGDS: Succinylglutamate desuccinylase | H2O + N2-Succinyl-L-glutamate -> L-Glutamate + Succinate | cytosol | 3.5.1.96 | WP_038473383.1 | -
P5CR: Pyrroline-5-carboxylate reductase | 1-Pyrroline-5-carboxylate + 2 H+ + NADPH -> NADP+ + L-Proline | cytosol | 1.5.1.2 | WP_038475161.1 | -
PROD2: Proline dehydrogenase | FAD + L-Proline -> 1-Pyrroline-5-carboxylate + FADH2 + H+ | cytosol | 1.5.99.8 | WP_038473831.1 | -
SSALx: Succinate-semialdehyde dehydrogenase (NAD) | H2O + NAD+ + Succinic semialdehyde -> 2 H+ + NADH + Succinate | cytosol | 1.2.1.24 | WP_038472449.1 or WP_038479044.1 or WP_038479239.1 | -
SSALy: Succinate-semialdehyde dehydrogenase (NADP) | H2O + NADP+ + Succinic semialdehyde -> 2 H+ + NADPH + Succinate | cytosol | 1.2.1.79 | WP_038472449.1 or WP_038472575.1 or WP_038479044.1 or WP_038479239.1 | -
SPMS: Spermidine synthase | S-Adenosylmethioninamine + Putrescine -> 5-Methylthioadenosine + H+ + Spermidine | cytosol | 2.5.1.16 | WP_038475506.1 | -
MTAN: Methylthioadenosine nucleosidase | 5-Methylthioadenosine + H2O -> 5-Methylthio-D-ribose + Adenine | cytosol | 3.2.2.9 | WP_038482940.1 | -
MTRK: 5-methylthioribose kinase | 5-Methylthio-D-ribose + ATP -> ADP + H+ + 5-Methylthio-5-deoxy-D-ribose 1-phosphate | cytosol | 2.7.1.100 | WP_038480116.1 | -
MTRI: 5-methylthioribose-1-phosphate isomerase | 5-Methylthio-5-deoxy-D-ribose 1-phosphate <-> 5-Methylthio-5-deoxy-D-ribulose 1-phosphate | cytosol | 5.3.1.23 | WP_038480113.1 | -
MDRPD: 5-Methylthio-5-deoxy-D-ribulose 1-phosphate dehydratase | 5-Methylthio-5-deoxy-D-ribulose 1-phosphate -> H2O + 2,3-diketo-5-methylthio-1-phosphopentane | cytosol | 4.2.1.109 | WP_038473865.1 | -
DKMPPD2: 2 3 diketo 5 methylthio 1 phosphopentane degradation reaction | 3 H2O + 2,3-diketo-5-methylthio-1-phosphopentane -> Formate + 6 H+ + Phosphate + 2-keto-4-methylthiobutyrate | cytosol | - | - | -
GSPMDS: Glutathionylspermidine synthetase | ATP + Reduced glutathione + Spermidine -> ADP + Glutathionylspermidine + H+ + Phosphate | cytosol | 6.3.1.8, 6.3.1.9 | WP_038478934.1 | -
GSPMDA: Glutathionylspermidine amidase | Glutathionylspermidine + H2O -> Reduced glutathione + Spermidine | cytosol | 3.5.1.-, 3.5.1.78 | WP_038478934.1 | -
AST: Arginine succinyltransferase | L-Arginine + Succinyl-CoA -> CoA + H+ + N2-Succinyl-L-arginine | cytosol | 2.3.1.109 | WP_038473391.1 | -
SADH: Succinylarginine dihydrolase | 2 H+ + 2 H2O + N2-Succinyl-L-arginine -> CO2 + 2 Ammonium + N2-Succinyl-L-ornithine | cytosol | 3.5.3.23 | WP_038473386.1 or WP_038473394.1 | -
ORNCD: Ornithine cyclodeaminase | Ornithine -> Ammonium + L-Proline | cytosol | 4.3.1.12 | WP_038472192.1 | -
ORNDC: Ornithine Decarboxylase | H+ + Ornithine -> CO2 + Putrescine | cytosol | 4.1.1.17 | WP_038474637.1 or WP_038478940.1 | -
ADMDC: Adenosylmethionine decarboxylase | S-Adenosyl-L-methionine + H+ -> S-Adenosylmethioninamine + CO2 | cytosol | 4.1.1.50 | WP_038475509.1 | -
AMPTASEPG: Aminopeptidase (pro-gly) | H2O + L-Prolinylglycine -> Glycine + L-Proline | cytosol | - | WP_038473991.1 or WP_038475328.1 or WP_038478652.1 or WP_038479979.1 | -
ARGDCpp: Arginine decarboxylase | L-Arginine + H+ -> Agmatine + CO2 | periplasm | 4.1.1.19 | WP_071842971.1 | -
CBPS: Carbamoyl-phosphate synthase (glutamine-hydrolysing) | 2 ATP + L-Glutamine + H2O + Bicarbonate -> 2 ADP + Carbamoyl phosphate + L-Glutamate + 2 H+ + Phosphate | cytosol | 6.3.5.5 | WP_038475663.1 or WP_038475665.1 or (WP_038475663.1 and WP_038475665.1) | -

Genes: WP_038477910.1, WP_038472183.1, WP_038479044.1, WP_038476999.1, WP_038479309.1, WP_038477004.1, WP_038479394.1, WP_038483397.1, WP_038473394.1, WP_038478148.1, WP_038475509.1, WP_038479002.1, WP_038477002.1, WP_038473991.1, WP_038475328.1, WP_038478652.1, WP_038479979.1, WP_071842971.1, WP_038476993.1, WP_038476996.1, WP_038473391.1, WP_038475663.1, WP_038475665.1, WP_038475307.1, WP_008457354.1, WP_038478934.1, WP_038473865.1, WP_038482940.1, WP_038480113.1, WP_038480116.1, WP_038472373.1, WP_038478609.1, WP_038478620.1, WP_038472192.1, WP_038474637.1, WP_038478940.1, WP_038482984.1, WP_038473831.1, WP_038475161.1, WP_038473386.1, WP_038473383.1, WP_038473389.1, WP_038475506.1, WP_038472449.1, WP_038479239.1, WP_038472575.1, WP_038476670.1, WP_038481145.1